Heme O biosynthesis in Novosphingobium umbonatum

Class: Porphyrin-containing compound metabolism. Proteins placed by automatic annotation (unreviewed entries).

Sub-pathway: heme O from protoheme
Step 1 of 1: heme o synthase (EC 2.5.1.141). Genes: ctaB (EOE18_04005, A0A3S2VVV8)
  heme b + (2E,6E)-farnesyl diphosphate + H2O = Fe(II)-heme o + diphosphate [RHEA:28070]
